Organism: Zoysia japonica ssp. nagirizaki
Source: MapMan bin assignment (PLAZA 5.0)

Genes assigned to this bin (2):
- Zjn_sc00008.1.g04230.1.sm.mkhc
- Zjn_sc00069.1.g00570.1.am.mkhc

MapMan bin: Protein homeostasis > ubiquitin-proteasome system > membrane-associated protein degradation > ER-associated protein degradation (ERAD) > HRD1 E3 ubiquitin ligase complex > substrate recruitment component OS9
Identifier: 19.2.4.2.1.4
Parent bin: Protein homeostasis > ubiquitin-proteasome system > membrane-associated protein degradation > ER-associated protein degradation (ERAD) > HRD1 E3 ubiquitin ligase complex
